Pyridoxal 5'-phosphate biosynthesis in Trichoderma citrinoviride

Class: Cofactor biosynthesis. Proteins placed by automatic annotation (unreviewed entries).

Member: pyridoxal 5'-phosphate synthase (glutamine hydrolyzing) (EC 4.3.3.6). Genes: BBK36DRAFT_1135182 (A0A2T4BBY8)
  aldehydo-D-ribose 5-phosphate + D-glyceraldehyde 3-phosphate + L-glutamine = pyridoxal 5'-phosphate + L-glutamate + phosphate + 3 H2O + H(+) [RHEA:31507]
